Lanosterol biosynthesis in Ploceus nigricollis

Class: Terpene metabolism. Proteins placed by automatic annotation (unreviewed entries).

Sub-pathway: lanosterol from farnesyl diphosphate
Step 1 of 3: squalene synthase (EC 2.5.1.21). Genes: Fdft1 (PLONIG_R13588, A0A7L0YPP2)
  2 (2E,6E)-farnesyl diphosphate + NADH + H(+) = squalene + 2 diphosphate + NAD(+) [RHEA:32299]
  2 (2E,6E)-farnesyl diphosphate + NADPH + H(+) = squalene + 2 diphosphate + NADP(+) [RHEA:32295]
  2 (2E,6E)-farnesyl diphosphate = presqualene diphosphate + diphosphate [RHEA:22672]
  presqualene diphosphate + NADPH + H(+) = squalene + diphosphate + NADP(+) [RHEA:22232]
  presqualene diphosphate + NADH + H(+) = squalene + diphosphate + NAD(+) [RHEA:22228]
Step 2 of 3: squalene monooxygenase (EC 1.14.14.17). Genes: Sqle (PLONIG_R02504, A0A7L0YAY0)
  squalene + reduced [NADPH--hemoprotein reductase] + O2 = (S)-2,3-epoxysqualene + oxidized [NADPH--hemoprotein reductase] + H2O + H(+) [RHEA:25282]
